CTP biosynthesis via salvage pathway in Salimicrobium flavidum

Class: Pyrimidine metabolism. Proteins placed by automatic annotation (unreviewed entries).

Sub-pathway: CTP from cytidine
Step 1 of 3: uridine/cytidine kinase (EC 2.7.1.48). Genes: udk (SAMN05421687_10144, A0A1N7II52)
  uridine + ATP = UMP + ADP + H(+) [RHEA:16825]
  cytidine + ATP = CMP + ADP + H(+) [RHEA:24674]
